L-lysine biosynthesis via DAP pathway in Fusarium floridanum

Class: Amino-acid biosynthesis. Proteins placed by automatic annotation (unreviewed entries).

Sub-pathway: (S)-tetrahydrodipicolinate from L-aspartate
Step 2 of 4: aspartate-semialdehyde dehydrogenase (EC 1.2.1.11). Genes: CEP51_006000 (A0A428RUI2)
  L-aspartate 4-semialdehyde + phosphate + NADP(+) = 4-phospho-L-aspartate + NADPH + H(+) [RHEA:24284]
